AGORA2 Coprococcus eutactus ERR1022301: genome-scale metabolic model of Coprococcus eutactus ERR1022301 (version 2.01)
AGORA2 reconstructs the metabolism of human-associated microbes: drafts from KBase/ModelSEED refined with the DEMETER pipeline (Heinken et al. 2023, PMID 36658342).

The model has 1029 reactions, 948 metabolites and 613 genes. Metabolites by compartment: cytosol 832, extracellular space 116.

Subsystems (reactions, genes):
- Glycerophospholipid metabolism: 166, 18
- Exchange/demand reaction: 127, 113
- Transport, extracellular: 112, 88
- Fatty acid synthesis: 98, 12
- Nucleotide interconversion: 34, 21
- Glycolysis/gluconeogenesis: 28, 24
- Cell wall biosynthesis: 28, 24
- Valine, leucine, and isoleucine metabolism: 24, 16
- Folate metabolism: 20, 16
- Peptide metabolism: 18, 4
- Pyruvate metabolism: 17, 19
- Starch and sucrose metabolism: 17, 13
- Plant polysaccharide degradation: 16, 9
- Methionine and cysteine metabolism: 15, 16
- NAD metabolism: 15, 9
- Terpenoid backbone biosynthesis: 14, 9
- Ubiquinone and other terpenoid-quinone biosynthesis: 13, 0
- Arginine and proline metabolism: 12, 14
- Glycine, serine, alanine, and threonine metabolism: 12, 13
- Pyrimidine synthesis: 12, 18
- Vitamin B12 metabolism: 11, 2
- Purine synthesis: 11, 10
- Phenylalanine metabolism: 11, 11
- Aminosugar metabolism: 10, 12
- CoA synthesis: 10, 8
- Vitamin B2 metabolism: 10, 8
- Histidine metabolism: 10, 10
- Butanoate metabolism: 9, 5
- Tryptophan metabolism: 9, 8
- Fatty acid oxidation: 9, 6
- Thiamine metabolism: 9, 12
- Purine catabolism: 8, 5
- Pentose phosphate pathway: 8, 9
- Vitamin B6 metabolism: 7, 7
- Fructose and mannose metabolism: 7, 14
- Lysine metabolism: 6, 5
- Urea cycle: 6, 6
- Alanine and aspartate metabolism: 6, 7
- Pyrimidine catabolism: 6, 5
- Heme synthesis: 5, 4
- Citric acid cycle: 5, 6
- Galactose metabolism: 5, 8
- Glutamate metabolism: 5, 8
- Propanoate metabolism: 4, 6
- Nucleotide salvage pathway: 4, 3
- Reactions with no subsystem: 4, 7
- Cholesterol metabolism: 4, 3
- Unassigned: 4, 7
- Sulfur metabolism: 3, 5
- Nitrogen metabolism: 3, 1
- Glyoxylate and dicarboxylate metabolism: 3, 5
- Tyrosine metabolism: 3, 4
- Glutathione metabolism: 2, 4
- Biotin metabolism: 2, 2
- tRNA Charging: 2, 2
- Pentose and glucuronate interconversions: 1, 1
- Beta-alanine metabolism: 1, 1
- Benzoate degradation: 1, 1
- Lipopolysaccharide biosynthesis: 1, 1
- Tetrahydrobiopterin metabolism: 1, 1
- Biosynthesis of siderophore group nonribosomal peptides: 1, 1
- Oxidative phosphorylation: 1, 1
- Naphthalene degradation: 1, 1
- Nucleotide sugar metabolism: 1, 2
- ROS detoxification: 1, 2